Pathway: Biosynthesis of unsaturated fatty acids - Balaenoptera acutorostrata scammoni (minke whale)
KEGG pathway bacu01040
Organism: Balaenoptera acutorostrata scammoni (minke whale) (Eukaryotes > Animals > Mammals > Artiodactyla)
Derived from the reference map by orthology, which does not show that the pathway is active here.
Class: Metabolism > Lipid metabolism

[beta-Oxidation, peroxisome, VLCFA (module M00861, partly present)]
1. (6Z,9Z,12Z,15Z,18Z,21Z)-Tetracosahexaenoyl-CoA => (2E,6Z,9Z,12Z,15Z,18Z,21Z)-Tetracosaheptaenoyl-CoA. (6Z,9Z,12Z,15Z,18Z,21Z)-Tetracosahexaenoyl-CoA + Oxygen <=> (2E,6Z,9Z,12Z,15Z,18Z,21Z)-Tetracosaheptaenoyl-CoA + Hydrogen peroxide (R07934, EC 1.3.3.6). Catalysed by acyl-CoA oxidase: ACOX1 (102998639), ACOX3 (103015927).
2. (2E,6Z,9Z,12Z,15Z,18Z,21Z)-Tetracosaheptaenoyl-CoA => (3R,6Z,9Z,12Z,15Z,18Z,21Z)-3-Hydroxytetracosahexaenoyl-CoA. Reaction R07935. No gene is listed for this step.
3. (3R,6Z,9Z,12Z,15Z,18Z,21Z)-3-Hydroxytetracosahexaenoyl-CoA => (6Z,9Z,12Z,15Z,18Z,21Z)-3-Oxotetracosahexaenoyl-CoA. Reaction R07936. No gene is listed for this step.
4. (6Z,9Z,12Z,15Z,18Z,21Z)-3-Oxotetracosahexaenoyl-CoA => (4Z,7Z,10Z,13Z,16Z,19Z)-Docosahexaenoyl-CoA. (4Z,7Z,10Z,13Z,16Z,19Z)-Docosahexaenoyl-CoA + Acetyl-CoA <=> CoA + (6Z,9Z,12Z,15Z,18Z,21Z)-3-Oxotetracosahexaenoyl-CoA (R07937, EC 2.3.1.16, 2.3.1.176). Catalysed by acetyl-CoA acyltransferase 1: ACAA1 (103013122); sterol carrier protein 2: SCP2 (103008562).
5. New starting compound: (6Z,9Z,12Z,15Z,18Z)-Tetracosapentaenoyl-CoA => (2E,6Z,9Z,12Z,15Z,18Z)-Tetracosahexaenoyl-CoA. (6Z,9Z,12Z,15Z,18Z)-Tetracosapentaenoyl-CoA + Oxygen <=> (2E,6Z,9Z,12Z,15Z,18Z)-Tetracosahexaenoyl-CoA + Hydrogen peroxide (R07950, EC 1.3.3.6). Catalysed by acyl-CoA oxidase: ACOX1, ACOX3.
6. (2E,6Z,9Z,12Z,15Z,18Z)-Tetracosahexaenoyl-CoA => (3R,6Z,9Z,12Z,15Z,18Z)-3-Hydroxytetracosapentaenoyl-CoA. Reaction R07951. No gene is listed for this step.
7. (3R,6Z,9Z,12Z,15Z,18Z)-3-Hydroxytetracosapentaenoyl-CoA => (6Z,9Z,12Z,15Z,18Z)-3-Oxotetracosapentaenoyl-CoA. Reaction R07952. No gene is listed for this step.
8. (6Z,9Z,12Z,15Z,18Z)-3-Oxotetracosapentaenoyl-CoA => (4Z,7Z,10Z,13Z,16Z)-Docosapentaenoyl-CoA. (4Z,7Z,10Z,13Z,16Z)-Docosapentaenoyl-CoA + Acetyl-CoA <=> CoA + (6Z,9Z,12Z,15Z,18Z)-3-Oxotetracosapentaenoyl-CoA (R07953, EC 2.3.1.16, 2.3.1.176). Catalysed by acetyl-CoA acyltransferase 1: ACAA1; sterol carrier protein 2: SCP2.

[Further reactions]
(4Z,7Z,10Z,13Z,16Z,19Z)-Docosahexaenoyl-CoA => (4Z,7Z,10Z,13Z,16Z,19Z)-Docosahexaenoic acid. (4Z,7Z,10Z,13Z,16Z,19Z)-Docosahexaenoyl-CoA + H2O <=> CoA + (4Z,7Z,10Z,13Z,16Z,19Z)-Docosahexaenoic acid (R08180, EC 3.1.2.2). Catalysed by acyl-coenzyme A thioesterase 1/2/4: ACOT4 (102997243), ACOT2 (103004901).
Palmitoyl-CoA => Hexadecanoic acid. Palmitoyl-CoA + H2O <=> CoA + Hexadecanoic acid (R01274, EC 3.1.2.2). Catalysed by acyl-coenzyme A thioesterase 1/2/4: ACOT4, ACOT2; acyl-coenzyme A thioesterase 7: ACOT7 (102998002).
Palmitoyl-CoA => 3-Oxostearoyl-CoA + CO2 + CoA. Malonyl-CoA + Palmitoyl-CoA <=> 3-Oxostearoyl-CoA + CoA + CO2 (R07758, EC 2.3.1.199). Catalysed by elongation of very long chain fatty acids protein 6: ELOVL6 (103006337).
3-Oxostearoyl-CoA + NADPH + H+ => NADP+ + 3-Hydroxyoctadecanoyl-CoA. 3-Oxostearoyl-CoA + NADPH + H+ <=> 3-Hydroxyoctadecanoyl-CoA + NADP+ (R07759, EC 1.1.1.330). Catalysed by 17beta-estradiol 17-dehydrogenase / very-long-chain 3-oxoacyl-CoA reductase: HSD17B12 (102998439).
3-Hydroxyoctadecanoyl-CoA => (2E)-Octadecenoyl-CoA. 3-Hydroxyoctadecanoyl-CoA <=> (2E)-Octadecenoyl-CoA + H2O (R07760, EC 4.2.1.134). Catalysed by very-long-chain (3R)-3-hydroxyacyl-CoA dehydratase: HACD1 (103016241), HACD2 (103007654), HACD4 (103007060), HACD3 (103010311).
NADPH + H+ + (2E)-Octadecenoyl-CoA => Stearoyl-CoA. (2E)-Octadecenoyl-CoA + NADPH + H+ <=> Stearoyl-CoA + NADP+ (R07761, EC 1.3.1.93). Catalysed by very-long-chain enoyl-CoA reductase: TECR (102997227).
Stearoyl-CoA => Oleoyl-CoA. Stearoyl-CoA + 2 Ferrocytochrome b5 + Oxygen + 2 H+ <=> Oleoyl-CoA + 2 Ferricytochrome b5 + 2 H2O (R02222, EC 1.14.19.1). Catalysed by stearoyl-CoA desaturase (Delta-9 desaturase): SCD5 (102997899), SCD (103014302).
Oleoyl-CoA => (9Z)-Octadecenoic acid. Oleoyl-CoA + H2O <=> CoA + (9Z)-Octadecenoic acid (R08176, EC 3.1.2.2). Catalysed by acyl-coenzyme A thioesterase 1/2/4: ACOT4, ACOT2; acyl-coenzyme A thioesterase 7: ACOT7.
Linoleoyl-CoA => gamma-Linolenoyl-CoA. Linoleoyl-CoA + 2 Ferrocytochrome b5 + Oxygen + 2 H+ <=> gamma-Linolenoyl-CoA + 2 Ferricytochrome b5 + 2 H2O (R03814, EC 1.14.19.3). Catalysed by acyl-CoA 6-desaturase (Delta-6 desaturase): FADS2 (103000252).
gamma-Linolenoyl-CoA => (6Z,9Z,12Z)-Octadecatrienoic acid. gamma-Linolenoyl-CoA + H2O <=> CoA + (6Z,9Z,12Z)-Octadecatrienoic acid (R08181, EC 3.1.2.2). Catalysed by acyl-coenzyme A thioesterase 1/2/4: ACOT4, ACOT2; acyl-coenzyme A thioesterase 7: ACOT7.
Linoleoyl-CoA => Linoleate. Linoleoyl-CoA + H2O <=> CoA + Linoleate (R08177, EC 3.1.2.2). Catalysed by acyl-coenzyme A thioesterase 1/2/4: ACOT4, ACOT2; acyl-coenzyme A thioesterase 7: ACOT7.
(9Z,12Z,15Z)-Octadecatrienoyl-CoA => (6Z,9Z,12Z,15Z)-Octadecatetraenoyl-CoA. (9Z,12Z,15Z)-Octadecatrienoyl-CoA + 2 Ferrocytochrome b5 + Oxygen + 2 H+ <=> (6Z,9Z,12Z,15Z)-Octadecatetraenoyl-CoA + 2 Ferricytochrome b5 + 2 H2O (R07933, EC 1.14.19.3). Catalysed by acyl-CoA 6-desaturase (Delta-6 desaturase): FADS2.
(9Z,12Z,15Z)-Octadecatrienoyl-CoA => (9Z,12Z,15Z)-Octadecatrienoic acid. (9Z,12Z,15Z)-Octadecatrienoyl-CoA + H2O <=> CoA + (9Z,12Z,15Z)-Octadecatrienoic acid (R08178, EC 3.1.2.2). Catalysed by acyl-coenzyme A thioesterase 1/2/4: ACOT4, ACOT2; acyl-coenzyme A thioesterase 7: ACOT7.
Oleoyl-CoA => (6Z,9Z)-Octadecadienoyl-CoA. Oleoyl-CoA + 2 Ferrocytochrome b5 + Oxygen + 2 H+ <=> (6Z,9Z)-Octadecadienoyl-CoA + 2 Ferricytochrome b5 + 2 H2O (R12167, EC 1.14.19.3). Catalysed by acyl-CoA 6-desaturase (Delta-6 desaturase): FADS2.
Stearoyl-CoA => Octadecanoic acid. Stearoyl-CoA + H2O <=> CoA + Octadecanoic acid (R08174, EC 3.1.2.2). Catalysed by acyl-coenzyme A thioesterase 1/2/4: ACOT4, ACOT2; acyl-coenzyme A thioesterase 7: ACOT7.
Eicosanoyl-CoA => Icosanoic acid. Eicosanoyl-CoA + H2O <=> CoA + Icosanoic acid (R08175, EC 3.1.2.2). Catalysed by acyl-coenzyme A thioesterase 1/2/4: ACOT4, ACOT2.
(9Z,12Z,15Z,18Z,21Z)-Tetracosapentaenoyl-CoA => (6Z,9Z,12Z,15Z,18Z,21Z)-Tetracosahexaenoyl-CoA. (9Z,12Z,15Z,18Z,21Z)-Tetracosapentaenoyl-CoA + 2 Ferrocytochrome b5 + Oxygen + 2 H+ <=> (6Z,9Z,12Z,15Z,18Z,21Z)-Tetracosahexaenoyl-CoA + 2 Ferricytochrome b5 + 2 H2O (R11110, EC 1.14.19.3). Catalysed by acyl-CoA 6-desaturase (Delta-6 desaturase): FADS2.
(9Z,12Z,15Z,18Z)-Tetracosatetraenoyl-CoA => (6Z,9Z,12Z,15Z,18Z)-Tetracosapentaenoyl-CoA. (9Z,12Z,15Z,18Z)-Tetracosatetraenoyl-CoA + 2 Ferrocytochrome b5 + Oxygen + 2 H+ <=> (6Z,9Z,12Z,15Z,18Z)-Tetracosapentaenoyl-CoA + 2 Ferricytochrome b5 + 2 H2O (R11111, EC 1.14.19.3). Catalysed by acyl-CoA 6-desaturase (Delta-6 desaturase): FADS2.
Icosenoyl-CoA => (8Z,11Z)-Icosadienoyl-CoA. Icosenoyl-CoA + 2 Ferrocytochrome b5 + Oxygen + 2 H+ <=> (8Z,11Z)-Icosadienoyl-CoA + 2 Ferricytochrome b5 + 2 H2O (R12168, EC 1.14.19.3). Catalysed by acyl-CoA 6-desaturase (Delta-6 desaturase): FADS2.
(8Z,11Z)-Icosadienoyl-CoA => (5Z,8Z,11Z)-Icosatrienoyl-CoA. (8Z,11Z)-Icosadienoyl-CoA + 2 Ferrocytochrome b5 + Oxygen + 2 H+ <=> (5Z,8Z,11Z)-Icosatrienoyl-CoA + 2 Ferricytochrome b5 + 2 H2O (R12169, EC 1.14.19.44). Catalysed by acyl-CoA (8-3)-desaturase (Delta-5 desaturase): FADS1 (103008410).
(11Z,14Z,17Z)-Icosatrienoyl-CoA => (8Z,11Z,14Z,17Z)-Icosatetraenoyl-CoA. (11Z,14Z,17Z)-Icosatrienoyl-CoA + 2 Ferrocytochrome b5 + Oxygen + 2 H+ <=> (8Z,11Z,14Z,17Z)-Icosatetraenoyl-CoA + 2 Ferricytochrome b5 + 2 H2O (R12170, EC 1.14.19.3). Catalysed by acyl-CoA 6-desaturase (Delta-6 desaturase): FADS2.
(8Z,11Z,14Z,17Z)-Icosatetraenoyl-CoA => (5Z,8Z,11Z,14Z,17Z)-Icosapentaenoyl-CoA. (8Z,11Z,14Z,17Z)-Icosatetraenoyl-CoA + 2 Ferrocytochrome b5 + Oxygen + 2 H+ <=> (5Z,8Z,11Z,14Z,17Z)-Icosapentaenoyl-CoA + 2 Ferricytochrome b5 + 2 H2O (R11060, EC 1.14.19.44). Catalysed by acyl-CoA (8-3)-desaturase (Delta-5 desaturase): FADS1.
(5Z,8Z,11Z,14Z,17Z)-Icosapentaenoyl-CoA => (5Z,8Z,11Z,14Z,17Z)-Icosapentaenoic acid. (5Z,8Z,11Z,14Z,17Z)-Icosapentaenoyl-CoA + H2O <=> CoA + (5Z,8Z,11Z,14Z,17Z)-Icosapentaenoic acid (R08179, EC 3.1.2.2). Catalysed by acyl-coenzyme A thioesterase 1/2/4: ACOT4, ACOT2.
(11Z,14Z)-Icosadienoyl-CoA => 8,11,14-Eicosatrienoyl-CoA. (11Z,14Z)-Icosadienoyl-CoA + 2 Ferrocytochrome b5 + Oxygen + 2 H+ <=> 8,11,14-Eicosatrienoyl-CoA + 2 Ferricytochrome b5 + 2 H2O (R12171, EC 1.14.19.3). Catalysed by acyl-CoA 6-desaturase (Delta-6 desaturase): FADS2.
8,11,14-Eicosatrienoyl-CoA => Dihomo-gamma-linolenate. 8,11,14-Eicosatrienoyl-CoA + H2O <=> CoA + Dihomo-gamma-linolenate (R08182, EC 3.1.2.2). Catalysed by acyl-coenzyme A thioesterase 1/2/4: ACOT4, ACOT2.
8,11,14-Eicosatrienoyl-CoA => Arachidonyl-CoA. 8,11,14-Eicosatrienoyl-CoA + 2 Ferrocytochrome b5 + Oxygen + 2 H+ <=> Arachidonyl-CoA + 2 Ferricytochrome b5 + 2 H2O (R11059, EC 1.14.19.44). Catalysed by acyl-CoA (8-3)-desaturase (Delta-5 desaturase): FADS1.
Arachidonyl-CoA => Arachidonate. Arachidonyl-CoA + H2O <=> CoA + Arachidonate (R08183, EC 3.1.2.2). Catalysed by acyl-coenzyme A thioesterase 1/2/4: ACOT4, ACOT2.
Palmitoyl-CoA => Sapienoyl-CoA. Palmitoyl-CoA + 2 Ferrocytochrome b5 + Oxygen + 2 H+ <=> Sapienoyl-CoA + 2 Ferricytochrome b5 + 2 H2O (R12172, EC 1.14.19.3). Catalysed by acyl-CoA 6-desaturase (Delta-6 desaturase): FADS2.
Palmitoyl-CoA => Palmitoleoyl-CoA. Palmitoyl-CoA + 2 Ferrocytochrome b5 + Oxygen + 2 H+ <=> Palmitoleoyl-CoA + 2 Ferricytochrome b5 + 2 H2O (R12173, EC 1.14.19.1). Catalysed by stearoyl-CoA desaturase (Delta-9 desaturase): SCD5, SCD.

[Other genes on the map]
ELOVL1 (103007581): ELOVL fatty acid elongase 1 [K10247; EC 2.3.1.199]
ELOVL2 (103008327): ELOVL fatty acid elongase 2 [K10205; EC 2.3.1.199]
ELOVL3 (103019331): ELOVL fatty acid elongase 3 [K10248; EC 2.3.1.199]
ELOVL4 (103011283): ELOVL fatty acid elongase 4 [K10249; EC 2.3.1.199]
ELOVL5 (103006755): ELOVL fatty acid elongase 5 [K10244; EC 2.3.1.199]
ELOVL7 (103001100): ELOVL fatty acid elongase 7 [K10250; EC 2.3.1.199]
103006095: acyl-coenzyme A amino acid N-acyltransferase 2-like [K00659; EC 2.3.1.65, 3.1.2.27, 3.1.2.2]
BAAT (103017253): bile acid-CoA:amino acid N-acyltransferase [K00659; EC 2.3.1.65, 3.1.2.27, 3.1.2.2]

[Compounds on the reference map, across all species]
Palmitoyl-CoA; Arachidonate; Hexadecanoic acid; Stearoyl-CoA; Oleoyl-CoA; (9Z)-Octadecenoic acid; Oleoyl-[acyl-carrier protein]; Octadecanoic acid; Linoleate; Eicosanoyl-CoA; Linoleoyl-CoA; Arachidonyl-CoA; gamma-Linolenoyl-CoA; Dihomo-gamma-linolenate; 8,11,14-Eicosatrienoyl-CoA; Octadecanoyl-[acyl-carrier protein]; Hexadecanoyl-[acp]; Icosanoic acid; (6Z,9Z,12Z)-Octadecatrienoic acid; (9Z,12Z,15Z)-Octadecatrienoic acid; (5Z,8Z,11Z,14Z,17Z)-Icosapentaenoic acid; (4Z,7Z,10Z,13Z,16Z,19Z)-Docosahexaenoic acid; Docosanoic acid; Erucic acid; Tetracosanoic acid; (15Z)-Tetracosenoic acid; Linoleoyl-[acyl-carrier protein]; alpha-Linolenoyl-ACP; (9Z,12Z,15Z)-Octadecatrienoyl-CoA; (6Z,9Z,12Z,15Z)-Octadecatetraenoyl-CoA; (8Z,11Z,14Z,17Z)-Icosatetraenoyl-CoA; (5Z,8Z,11Z,14Z,17Z)-Icosapentaenoyl-CoA; (7Z,10Z,13Z,16Z,19Z)-Docosapentaenoyl-CoA; (9Z,12Z,15Z,18Z,21Z)-Tetracosapentaenoyl-CoA; (6Z,9Z,12Z,15Z,18Z,21Z)-Tetracosahexaenoyl-CoA; (4Z,7Z,10Z,13Z,16Z,19Z)-Docosahexaenoyl-CoA; (7Z,10Z,13Z,16Z)-Docosatetraenoyl-CoA; (9Z,12Z,15Z,18Z)-Tetracosatetraenoyl-CoA; (6Z,9Z,12Z,15Z,18Z)-Tetracosapentaenoyl-CoA; (4Z,7Z,10Z,13Z,16Z)-Docosapentaenoyl-CoA; (11Z,14Z,17Z)-Icosatrienoyl-CoA; (11Z,14Z)-Icosadienoyl-CoA; (7Z,10Z,13Z,16Z,19Z)-Docosapentaenoic acid; Icosatrienoic acid; Icosadienoic acid; Icosenoic acid; Adrenic acid; Docosanoyl-CoA; Tetracosanoyl-CoA; Icosenoyl-CoA; Docosenoyl-CoA; Tetracosenoyl-CoA; (13Z,16Z)-Docosadienoic acid; (13Z,16Z)-Docosadienoyl-CoA; Ximenoyl-CoA; Palmitoleoyl-CoA; Cerotoyl-CoA; Montanoyl-CoA; (6Z,9Z)-Octadecadienoyl-CoA; (8Z,11Z)-Icosadienoyl-CoA; (5Z,8Z,11Z)-Icosatrienoyl-CoA; (7Z,10Z,13Z)-Docosatrienoyl-CoA; Sapienoyl-CoA; cis-Vaccenoyl-CoA; Paullinoyl-CoA; (11Z,14Z,17Z,20Z,23Z)-Hexacosapentaenoyl-CoA; (13Z,16Z,19Z,22Z,25Z)-Octacosapentaenoyl-CoA; (8Z,11Z,14Z,17Z,20Z,23Z)-Hexacosahexaenoyl-CoA; (10Z,13Z,16Z,19Z,22Z,25Z)-Octacosahexaenoyl-CoA; (11Z,14Z,17Z,20Z)-Hexacosatetraenoyl-CoA; (13Z,16Z,19Z,22Z)-Octacosatetraenoyl-CoA; (8Z,11Z,14Z,17Z,20Z)-Hexacosapentaenoyl-CoA; (10Z,13Z,16Z,19Z,22Z)-Octacosapentaenoyl-CoA; (6Z,9Z)-Hexadecadienoyl-CoA

[Modules complete in this genome]
Fatty acid elongation in endoplasmic reticulum (M00415)
